Pentose and glucuronate interconversion in Sphingomonas ginsenosidivorax

Class: Carbohydrate metabolism. Proteins placed by automatic annotation (unreviewed entries).

Member: glucuronate isomerase (EC 5.3.1.12). Genes: uxaC (FSB78_18040, A0A5C6UKA6)
  D-glucuronate = D-fructuronate [RHEA:13049]
Member: mannonate dehydratase (EC 4.2.1.8). Genes: uxuA (FSB78_05515, A0A5C6UCN2), FSB78_08825 (A0A5C6UE63)
  D-mannonate = 2-dehydro-3-deoxy-D-gluconate + H2O [RHEA:20097]
